Organism: Colobus angolensis palliatus. Proteins placed by automatic annotation (unreviewed entries).

Other members. Genes: ENSCANG00000028998.1 (A0A2K5I3I5), ENSCANG00000031028.1 (A0A2K5IES6), ENSCANG00000032588.1 (A0A2K5IP76), ENSCANG00000036204.1 (A0A2K5JA32), ENSCANG00000040637.1 (A0A2K5JZ27), ENSCANG00000043631.1 (A0A2K5KFP0)

Pathway: protein sumoylation (protein modification) in Colobus angolensis palliatus.
